Pathway: Naphthalene degradation - Picrophilus oshimae
KEGG pathway pto00626
Organism: Picrophilus oshimae (Prokaryotes > Archaea > Thermoplasmatota > Picrophilus)
Projected from a reference pathway through KEGG orthologs, so not all of it need apply to this organism.
Class: Metabolism > Xenobiotics biodegradation and metabolism

Reactions:
- 1-Hydroxymethylnaphthalene => 1-Naphthaldehyde. 1-Hydroxymethylnaphthalene + NAD+ <=> 1-Naphthaldehyde + NADH + H+ (R06917, EC 1.1.1.1). Catalysed by alcohol dehydrogenase, propanol-preferring: PTO1249, PTO0757.
- (2-Naphthyl)methanol => 2-Naphthaldehyde. (2-Naphthyl)methanol + NAD+ <=> 2-Naphthaldehyde + NADH + H+ (R06927, EC 1.1.1.1). Catalysed by alcohol dehydrogenase, propanol-preferring: PTO1249, PTO0757.
